PlantSEED subsystem: Thiamin biosynthesis

Organism: Fragaria vesca. PlantSEED functional roles with their genes and reactions; genes were assigned by protein similarity to curated Arabidopsis enzymes.

Hydroxymethylpyrimidine kinase (EC 2.7.1.49)
  genes: mrna11032.1-v1.0-hybrid
  ATP + Toxopyrimidine <=> ADP + H+ + 4-Amino-5-phosphomethyl-2-methylpyrimidine
Hydroxyethylthiazole kinase (EC 2.7.1.50)
  genes: mrna00913.1-v1.0-hybrid
  ATP + 4-Methyl-5--2-hydroxyethyl-thiazole <=> ADP + H+ + 4-Methyl-5--2-phosphoethyl-thiazole
Thiamin-phosphate pyrophosphorylase (EC 2.5.1.3)
  genes: mrna11032.1-v1.0-hybrid
  H+ + 4-Methyl-5--2-phosphoethyl-thiazole + 4-Amino-2-methyl-5-diphosphomethylpyrimidine <=> PPi + Thiamine phosphate
  ADP + 4-Amino-2-methyl-5-diphosphomethylpyrimidine => ATP + 4-Amino-5-phosphomethyl-2-methylpyrimidine
Thiamin pyrophosphokinase (EC 2.7.6.2)
  genes: mrna10582.1-v1.0-hybrid
  ATP + Thiamin <=> AMP + TPP
Hydroxymethylpyrimidine phosphate kinase ThiD (EC 2.7.4.7)
  genes: mrna11032.1-v1.0-hybrid
  ADP + 4-Amino-2-methyl-5-diphosphomethylpyrimidine => ATP + 4-Amino-5-phosphomethyl-2-methylpyrimidine
Hydroxymethylpyrimidine phosphate synthase ThiC (EC 4.1.99.17)
  genes: mrna07987.1-v1.0-hybrid
  S-Adenosyl-L-methionine + AIR => Formate + L-Methionine + 2 H+ + CO + 4-Amino-5-phosphomethyl-2-methylpyrimidine + 5'-Deoxyadenosine
Thiazole biosynthetic enzyme Thi4
  genes: mrna03187.1-v1.0-hybrid, mrna25315.1-v1.0-hybrid
  H2O + 2-carboxylate-4-methyl-5-beta-(ethyl adenosine 5-diphosphate) thiazole => CO2 + AMP + H+ + 4-Methyl-5--2-phosphoethyl-thiazole
  NAD + Glycine + L-Cysteine => 3 H2O + L-Alanine + Nicotinamide + 2-carboxylate-4-methyl-5-beta-(ethyl adenosine 5-diphosphate) thiazole

Class: Cofactors

MetaCyc pathways covered: 4-amino-2-methyl-5-diphosphomethylpyrimidine biosynthesis; thiamine diphosphate biosynthesis IV (eukaryotes); thiazole biosynthesis III (eukaryotes); hydroxymethylpyrimidine salvage